Organism: Streptococcus viridans. Proteins placed by automatic annotation (unreviewed entries).

Other members. Genes: efp (NCTC3166_01620, A0A447Z6E3)

Pathway: polypeptide chain elongation (protein biosynthesis) in Streptococcus viridans.
